Organism: Cyanidioschyzon merolae
Source: MapMan bin assignment (Mercator4 X4, Ensembl Plants 39)

Genes assigned to this bin (1):
- CYME_CMS181C (rubredoxin)

MapMan bin: Photosynthesis > photophosphorylation > photosystem II > assembly and maintenance > RBD1 protein
Identifier: 1.1.1.3.16
Parent bin: Photosynthesis > photophosphorylation > photosystem II > assembly and maintenance
